Organism: Kalanchoe fedtschenkoi
Source: KfedtschenkoiCyc enzyme list, placed on PMN pathways by enzyme name (computationally predicted pathway/genome database)

Reactions in order:
1. a [glycerolipid]-palmitate + dioxygen + 2 reduced ferredoxin [iron-sulfur] cluster + 2 H+ => a [glycerolipid]-(7Z)-hexadecenoate + 2 H2O + 2 oxidized ferredoxin [iron-sulfur] cluster (EC 1.14.19.42)
   enzyme: palmitoyl-lipid 7-desaturase, encoded by Kaladp0963s0001, Kaladp0963s0003, Kaladp0010s0099, Kaladp1076s0002, Kaladp0011s1236, Kaladp1002s0006, Kaladp0266s0027, Kaladp0266s0028, Kaladp0266s0029, Kaladp0266s0030, Kaladp0266s0031, Kaladp0266s0032, Kaladp1073s0002
2. a [glycerolipid]-(7Z)-hexadecenoate + 2 reduced ferredoxin [iron-sulfur] cluster + dioxygen + 2 H+ => a [glycerolipid]-(7Z,10Z)-hexadecadienoate + 2 oxidized ferredoxin [iron-sulfur] cluster + 2 H2O (EC 1.14.19.23)
   no enzyme is linked to this step in the database
3. a [glycerolipid]-(7Z,10Z)-hexadecadienoate + dioxygen + 2 reduced ferredoxin [iron-sulfur] cluster + 2 H+ => a [glycerolipid]-(7Z,10Z,13Z)-hexadecatrienoate + 2 H2O + 2 oxidized ferredoxin [iron-sulfur] cluster (EC 1.14.19.35)
   no enzyme is linked to this step in the database

Genes (13): Kaladp0963s0001, Kaladp0963s0003, Kaladp0010s0099, Kaladp1076s0002, Kaladp0011s1236, Kaladp1002s0006, Kaladp0266s0027, Kaladp0266s0028, Kaladp0266s0029, Kaladp0266s0030, Kaladp0266s0031, Kaladp0266s0032, Kaladp1073s0002

This is the pathway (7Z,10Z,13Z)-hexadecatrienoate biosynthesis

Identifier: PWY-7590
Pathway class: Polyunsaturated Fatty Acid Biosynthesis
Evidence in the reference record: computational

Summary (from the reference record of this pathway):
Plants that accumulate (7Z,10Z,13Z)-hexadeca-7,10,13-trienoate are termed 16:3 plants and include Brassica napus (rape), Spinacia oleracea (spinach), and Arabidopsis thaliana. In these plants, (7Z,10Z,13Z)-hexadeca-7,10,13-trienoate is the second-most-abundant fatty acid after α-linolenate, and can comprise up to 30% of the total fatty acid [PMID 3741384]. This polyunsaturated fatty acid is confined to the sn-2 position of monogalactosyldiacylglycerol (MGDG) and is a functional component of thylakoid membranes. (7Z,10Z,13Z)-Hexadecatrienoate is produced from palmitate which is incorporated into the lipid in a three-step desaturation pathway. The three desaturation reactions are catalyzed sequentially by ADS3, FAD6 [PMID 15377388], and FAD7 [PMID 8226956] or FAD8 [PMID 12232435].
